Organism: Escherichia coli O157:H7. Proteins placed by automatic annotation (unreviewed entries).

Member: pyruvate, water dikinase (EC 2.7.9.2). Genes: ppsA (ECs_2409, A0A0H3JHM3)
  pyruvate + ATP + H2O = phosphoenolpyruvate + AMP + phosphate + 2 H(+) [RHEA:11364]

Pathway: gluconeogenesis (carbohydrate biosynthesis) in Escherichia coli O157:H7.
